MetaCyc:L-arginine biosynthesis I (via L-ornithine) in Adiantum capillus-veneris
Subsystem of Model Exported from COBRA Toolbox (emilpaulitz/PCM), a genome-scale metabolic model of Adiantum capillus-veneris. It holds 3 reactions and 6 genes.

1. Carbamoyl-phosphate:L-ornithine carbamoyltransferase, EC 2.1.3.3
   L-Ornithine + Carbamoyl phosphate <=> Orthophosphate + L-Citrulline  (chloroplast)
   Genes: LOC147448668

2. L-Citrulline:L-aspartate ligase (AMP-forming), EC 6.3.4.5
   Adenosine 5-triphosphate + Aspartate + L-Citrulline => Diphosphate, Pyrophosphate + Adenosine 5-monophosphate + N-(L-Arginino)succinate  (chloroplast)
   Genes: GOP47_0003354 or lcl_JABFUD020000002.1_prot_KAI5082902.1_303 or lcl_JABFUD020000002.1_prot_KAI5083611.1_302 or lcl_JABFUD020000017.1_prot_KAI5067230.1_630

3. 2-(Nomega-L-arginino)succinate arginine-lyase (fumarate-forming), EC 4.3.2.1
   N-(L-Arginino)succinate <=> L-Arginine + 2 H+, proton + Fumarate  (chloroplast)
   Genes: LOC147458557